Organism: Arabidopsis thaliana
Source: MapMan bin assignment (MapMan store resource 532)

Genes assigned to this bin (1):
- SIEL (ARM repeat superfamily protein)

MapMan bin: Protein translocation > plasmodesmata intercellular trafficking > regulatory protein (SIEL)
Identifier: 23.6.1
Parent bin: Protein translocation > plasmodesmata intercellular trafficking
